Membrane Lipid Metabolism in Pediococcus damnosus TMW 2 1535
Subsystem of EMBL GEMs Pediococcus damnosus TMW 2 1535, a genome-scale metabolic model of Pediococcus damnosus TMW 2 1535. It holds 8 reactions and 12 genes.
The model file names no subsystems; reactions are grouped by the subsystem or pathway that their identifiers have in BiGG, VMH, KEGG or MetaCyc, so a group may be only a fragment of its pathway.

1. Acetyl-CoA C-acetyltransferase, EC 2.3.1.9
   2 Acetyl-CoA ⇌ Acetoacetyl-CoA + Coenzyme A  (cytosol)

2. Acetyl-CoA C-acyltransferase (butanoyl-CoA) (r), EC 2.3.1.9
   Acetyl-CoA + Butanoyl-CoA ⇌ 3-Oxohexanoyl-CoA + Coenzyme A  (cytosol)

3. Acetyl-CoA carboxylase, EC 6.4.1.2
   Acetyl-CoA + ATP + Bicarbonate → ADP + H+ + Malonyl-CoA + Phosphate  (cytosol)
   Genes: (WP_046872011.1 and WP_056973843.1 and WP_056973865.1 and WP_056986346.1) or (WP_056973843.1 and WP_056973865.1 and WP_056986346.1 and WP_062916901.1)

4. Malonyl-CoA-ACP transacylase, EC 2.3.1.86
   Acyl carrier protein + Malonyl-CoA ⇌ Coenzyme A + Malonyl-[acyl-carrier protein]  (cytosol)
   Genes: WP_062916897.1 or (ADU73_RS09120 [WP_046870589_1] and WP_081213090.1) or (WP_062916895.1 and WP_062916897.1) or (WP_062916897.1 and WP_081213090.1)

5. Beta-ketoacyl-ACP synthase, EC 2.3.1.86
   Acetyl-ACP + H+ + Malonyl-[acyl-carrier protein] → Acyl carrier protein + Acetoacetyl-ACP + CO2  (cytosol)
   Genes: WP_056973858.1 or WP_062916899.1 or WP_080945558.1

6. Acetyl-CoA ACP transacylase, EC 2.3.1.86
   Acyl carrier protein + Acetyl-CoA ⇌ Acetyl-ACP + Coenzyme A  (cytosol)
   Genes: WP_056973858.1 or WP_062916899.1 or WP_080945558.1 or (WP_056973858.1 and WP_062916895.1)

7. Beta-ketoacyl-ACP synthase (2), EC 2.3.1.180
   Acetyl-CoA + H+ + Malonyl-[acyl-carrier protein] → Acetoacetyl-ACP + CO2 + Coenzyme A  (cytosol)
   Genes: WP_056973858.1 or WP_062916899.1 or WP_080945558.1

8. Malonyl-ACP decarboxylase, EC 4.1.1.87
   H+ + Malonyl-[acyl-carrier protein] → Acetyl-ACP + CO2  (cytosol)
   Genes: WP_062916899.1 or WP_080945558.1

Genes: WP_046872011.1, WP_056973843.1, WP_056973865.1, WP_056986346.1, WP_062916901.1, WP_056973858.1, WP_062916899.1, WP_080945558.1, WP_062916895.1, WP_062916897.1, ADU73_RS09120, WP_081213090.1